# LOC105157927 targets

Organism: Sesamum indicum
Source: PlantRegMap
Method: promoter scan with the factor's binding motif, no further support

Genes with the motif in their promoter (481):
LOC105155193, LOC105155259, LOC105155263, LOC105155492, LOC105155503, LOC105155814, LOC105155867, LOC105155886, LOC105155901, LOC105155978, LOC105156032, LOC105156034, LOC105156067, LOC105156110, LOC105156161, LOC105156270, LOC105156290, LOC105156332, LOC105156384, LOC105156465, LOC105156571, LOC105156621, LOC105156623, LOC105156637, LOC105156642,
LOC105156702, LOC105156737, LOC105156775, LOC105156960, LOC105156982, LOC105157064, LOC105157086, LOC105157183, LOC105157314, LOC105157357, LOC105157358, LOC105157360, LOC105157365, LOC105157388, LOC105157416, LOC105157422, LOC105157484, LOC105157552, LOC105157594, LOC105157620, LOC105157668, LOC105157814, LOC105157852, LOC105157857, LOC105157877,
LOC105157909, LOC105158042, LOC105158046, LOC105158047, LOC105158092, LOC105158181, LOC105158185, LOC105158208, LOC105158248, LOC105158299, LOC105158340, LOC105158362, LOC105158367, LOC105158422, LOC105158532, LOC105158572, LOC105158580, LOC105158631, LOC105158640, LOC105158656, LOC105158681, LOC105158718, LOC105158736, LOC105158745, LOC105158787,
LOC105158788, LOC105158873, LOC105159209, LOC105159212, LOC105159246, LOC105159296, LOC105159318, LOC105159373, LOC105159380, LOC105159407, LOC105159430, LOC105159441, LOC105159493, LOC105159531, LOC105159538, LOC105159589, LOC105159680, LOC105159795, LOC105159800, LOC105159920, LOC105159923, LOC105159977, LOC105159998, LOC105160025, LOC105160137,
LOC105160151, LOC105160160, LOC105160289, LOC105160365, LOC105160424, LOC105160557, LOC105160679, LOC105160689, LOC105160731, LOC105160750, LOC105160764, LOC105160774, LOC105160915, LOC105160973, LOC105160989, LOC105161170, LOC105161183, LOC105161199, LOC105161202, LOC105161237, LOC105161299, LOC105161328, LOC105161437, LOC105161449, LOC105161498,
LOC105161546, LOC105161630, LOC105161637, LOC105161742, LOC105161852, LOC105161862, LOC105161865, LOC105161869, LOC105161871, LOC105161888, LOC105161925, LOC105162049, LOC105162185, LOC105162238, LOC105162325, LOC105162342, LOC105162349, LOC105162398, LOC105162460, LOC105162584, LOC105162605, LOC105162615, LOC105162740, LOC105162746, LOC105162752,
LOC105162756, LOC105162900, LOC105162969, LOC105162991, LOC105163082, LOC105163107, LOC105163114, LOC105163240, LOC105163300, LOC105163323, LOC105163340, LOC105163361, LOC105163379, LOC105163419, LOC105163442, LOC105163452, LOC105163480, LOC105163482, LOC105163487, LOC105163556, LOC105163565, LOC105163588, LOC105163694, LOC105163729, LOC105163768,
LOC105163855, LOC105164037, LOC105164066, LOC105164220, LOC105164229, LOC105164237, LOC105164241, LOC105164249, LOC105164264, LOC105164265, LOC105164267, LOC105164280, LOC105164377, LOC105164387, LOC105164430, LOC105164491, LOC105164763, LOC105164775, LOC105164825, LOC105164895, LOC105164936, LOC105164997, LOC105165019, LOC105165069, LOC105165130,
LOC105165148, LOC105165267, LOC105165300, LOC105165368, LOC105165435, LOC105165440, LOC105165526, LOC105165583, LOC105165605, LOC105165697, LOC105165757, LOC105165810, LOC105165823, LOC105165857, LOC105165873, LOC105165882, LOC105165898, LOC105166092, LOC105166135, LOC105166154, LOC105166168, LOC105166193, LOC105166298, LOC105166322, LOC105166401,
LOC105166409, LOC105166479, LOC105166539, LOC105166544, LOC105166612, LOC105166730, LOC105166736, LOC105166809, LOC105166816, LOC105166817, LOC105166841, LOC105166888, LOC105166912, LOC105166976, LOC105166992, LOC105167032, LOC105167049, LOC105167250, LOC105167271, LOC105167314, LOC105167375, LOC105167442, LOC105167514, LOC105167651, LOC105167663,
LOC105167706, LOC105167807, LOC105167850, LOC105167948, LOC105168001, LOC105168016, LOC105168147, LOC105168252, LOC105168375, LOC105168487, LOC105168493, LOC105168537, LOC105168568, LOC105168574, LOC105168581, LOC105168595, LOC105168608, LOC105168615, LOC105168717, LOC105168737, LOC105168762, LOC105168816, LOC105168861, LOC105168990, LOC105169099,
LOC105169187, LOC105169210, LOC105169272, LOC105169426, LOC105169526, LOC105169601, LOC105169607, LOC105169640, LOC105169649, LOC105169652, LOC105169664, LOC105169767, LOC105169783, LOC105169835, LOC105169873, LOC105169881, LOC105169921, LOC105169995, LOC105170064, LOC105170089, LOC105170112, LOC105170228, LOC105170311, LOC105170314, LOC105170382,
LOC105170466, LOC105170518, LOC105170520, LOC105170759, LOC105170817, LOC105170830, LOC105170837, LOC105170865, LOC105170866, LOC105170909, LOC105171055, LOC105171073, LOC105171132, LOC105171178, LOC105171695, LOC105171740, LOC105171749, LOC105171755, LOC105171777, LOC105171803, LOC105171816, LOC105171833, LOC105171932, LOC105172039, LOC105172040,
LOC105172075, LOC105172096, LOC105172101, LOC105172130, LOC105172250, LOC105172269, LOC105172370, LOC105172448, LOC105172590, LOC105172592, LOC105172611, LOC105172675, LOC105172688, LOC105172716, LOC105172841, LOC105172890, LOC105172915, LOC105172974, LOC105172984, LOC105173104, LOC105173205, LOC105173214, LOC105173225, LOC105173325, LOC105173356,
LOC105173430, LOC105173520, LOC105173631, LOC105173641, LOC105173659, LOC105173688, LOC105173737, LOC105173831, LOC105174010, LOC105174127, LOC105174271, LOC105174337, LOC105174353, LOC105174363, LOC105174518, LOC105174542, LOC105174768, LOC105174817, LOC105174820, LOC105174835, LOC105174855, LOC105174962, LOC105174963, LOC105174990, LOC105175007,
LOC105175027, LOC105175028, LOC105175145, LOC105175168, LOC105175310, LOC105175348, LOC105175360, LOC105175373, LOC105175409, LOC105175458, LOC105175475, LOC105175517, LOC105175543, LOC105175605, LOC105175630, LOC105175643, LOC105175713, LOC105175750, LOC105175880, LOC105175898, LOC105175930, LOC105175976, LOC105176008, LOC105176100, LOC105176248,
LOC105176329, LOC105176337, LOC105176345, LOC105176400, LOC105176507, LOC105176585, LOC105176599, LOC105176616, LOC105176628, LOC105176638, LOC105176686, LOC105176687, LOC105176738, LOC105176810, LOC105176827, LOC105176837, LOC105176992, LOC105177052, LOC105177054, LOC105177056, LOC105177059, LOC105177071, LOC105177133, LOC105177147, LOC105177208,
LOC105177314, LOC105177337, LOC105177351, LOC105177360, LOC105177387, LOC105177399, LOC105177442, LOC105177497, LOC105177507, LOC105177571, LOC105177644, LOC105177788, LOC105177819, LOC105178235, LOC105178271, LOC105178369, LOC105178414, LOC105178434, LOC105178447, LOC105178600, LOC105178618, LOC105178626, LOC105178710, LOC105178739, LOC105178807,
LOC105178872, LOC105179033, LOC105179103, LOC105179340, LOC105179434, LOC105179544, LOC105179561, LOC105179578, LOC105179634, LOC105179637, LOC105179639, LOC105179722, LOC105179723, LOC105179751, LOC105179888, LOC105179909, LOC105179918, LOC105179924, LOC105180082, LOC105180194, LOC105180248, LOC105180284, LOC105180297, TRNAA-AGC, TRNAC-GCA,
TRNAD-GUC, TRNAF-GAA, TRNAI-AAU, TRNAR-ACG, TRNAR-UCU, TRNAY-GUA

Product: trihelix transcription factor ASIL2
